Protoporphyrin-IX biosynthesis in Rhodococcus (subgen. Prescottella) agglutinans

Class: Porphyrin-containing compound metabolism. Proteins placed by automatic annotation (unreviewed entries).

Sub-pathway: 5-aminolevulinate from L-glutamyl-tRNA(Glu)
Step 1 of 2: glutamyl-tRNA reductase (EC 1.2.1.70). Genes: hemA (EGT67_08025, A0A3S3AWH6)
  (S)-4-amino-5-oxopentanoate + tRNA(Glu) + NADP(+) = L-glutamyl-tRNA(Glu) + NADPH + H(+) [RHEA:12344]
Step 2 of 2: glutamate-1-semialdehyde 2,1-aminomutase (EC 5.4.3.8). Genes: hemL (EGT67_08095, A0A438BGJ2)
  (S)-4-amino-5-oxopentanoate = 5-aminolevulinate [RHEA:14265]

Sub-pathway: coproporphyrinogen-III from 5-aminolevulinate
Step 1 of 4: porphobilinogen synthase (EC 4.2.1.24). Genes: hemB (EGT67_08040, A0A438BGV5)
  2 5-aminolevulinate = porphobilinogen + 2 H2O + H(+) [RHEA:24064]
Step 4 of 4: uroporphyrinogen decarboxylase (EC 4.1.1.37). Genes: hemE (EGT67_09095, A0A3S3BUJ2)
  uroporphyrinogen III + 4 H(+) = coproporphyrinogen III + 4 CO2 [RHEA:19865]
